L-threonine biosynthesis in Jeotgalibaca porci

Class: Amino-acid biosynthesis. Proteins placed by automatic annotation (unreviewed entries).

Sub-pathway: L-threonine from L-aspartate
Step 1 of 5: aspartate kinase (EC 2.7.2.4). Genes: G7058_01995 (A0A6G7WFH4)
  L-aspartate + ATP = 4-phospho-L-aspartate + ADP [RHEA:23776]
Step 2 of 5: aspartate-semialdehyde dehydrogenase (EC 1.2.1.11). Genes: asd (G7058_02235, A0A6G7WFF9)
  L-aspartate 4-semialdehyde + phosphate + NADP(+) = 4-phospho-L-aspartate + NADPH + H(+) [RHEA:24284]
Step 3 of 5: homoserine dehydrogenase (EC 1.1.1.3). Genes: G7058_02855 (A0A6G7WFW1)
  L-homoserine + NADP(+) = L-aspartate 4-semialdehyde + NADPH + H(+) [RHEA:15761]
Step 4 of 5: homoserine kinase (EC 2.7.1.39). Genes: thrB (G7058_02850, A0A6G7WFX2)
  L-homoserine + ATP = O-phospho-L-homoserine + ADP + H(+) [RHEA:13985]
